Organism: Gossypium hirsutum
Source: MapMan bin assignment (PLAZA 5.0)

Genes assigned to this bin (4):
Gohir.A09G107400, Gohir.D09G104200, Gohir.A07G118200, Gohir.D07G122600

MapMan bin: Protein homeostasis > ubiquitin-proteasome system > ubiquitin-fold protein deconjugation > RUB deconjugation > COP9 signalosome complex > component CSN2
Identifier: 19.2.3.3.1.2
Parent bin: Protein homeostasis > ubiquitin-proteasome system > ubiquitin-fold protein deconjugation > RUB deconjugation > COP9 signalosome complex
